L-homocysteine biosynthesis in Trichuris trichiura

Class: Amino-acid biosynthesis. Proteins placed by automatic annotation (unreviewed entries).

Sub-pathway: L-homocysteine from S-adenosyl-L-homocysteine
Step 1 of 1: adenosylhomocysteinase (EC 3.13.2.1). Genes: TTRE_0000675401 (A0A077ZF21)
  S-adenosyl-L-homocysteine + H2O = L-homocysteine + adenosine [RHEA:21708]
